EMBL GEMs Jeotgalicoccus saudimassiliensis 13MG44 air: Transport, Inner Membrane
Organism: Jeotgalicoccus saudimassiliensis 13MG44 air
64 reactions and 25 genes.
The model file names no subsystems; reactions are grouped by the subsystem or pathway that their identifiers have in BiGG, VMH, KEGG or MetaCyc, so a group may be only a fragment of its pathway.

1. 2-Acyl-sn-glycero-3-phosphatidate (n-C12:0) transporter via facilitated diffusion (periplasm) (2AGPA120tipp)
   2-dodecanoyl-sn-glycerol 3-phosphate [periplasm] -> 2-dodecanoyl-sn-glycerol 3-phosphate [cytosol]

2. 2-Acyl-sn-glycero-3-phosphatidate (n-C14:0) transporter via facilitated diffusion (periplasm) (2AGPA140tipp)
   2-tetradecanoyl-sn-glycerol 3-phosphate [periplasm] -> 2-tetradecanoyl-sn-glycerol 3-phosphate [cytosol]

3. 2-Acyl-sn-glycero-3-phosphatidate (n-C16:0) transporter via facilitated diffusion (periplasm) (2AGPA160tipp)
   2-hexadecanoyl-sn-glycerol 3-phosphate [periplasm] -> 2-hexadecanoyl-sn-glycerol 3-phosphate [cytosol]

4. 2-Acyl-sn-glycero-3-phosphatidate (n-C16:1) transporter via facilitated diffusion (periplasm) (2AGPA161tipp)
   2-hexadec-9-enoyl-sn-glycerol 3-phosphate [periplasm] -> 2-hexadec-9-enoyl-sn-glycerol 3-phosphate [cytosol]

5. 2-Acyl-sn-glycero-3-phosphatidate (n-C18:1) transporter via facilitated diffusion (periplasm) (2AGPA181tipp)
   2-octadec-11-enoyl-sn-glycerol 3-phosphate [periplasm] -> 2-octadec-11-enoyl-sn-glycerol 3-phosphate [cytosol]

6. 2-Acyl-sn-glycero-3-phosphoethanolamine (n-C12:0) transporter via facilitated diffusion (periplasm) (2AGPE120tipp)
   2-Acyl-sn-glycero-3-phosphoethanolamine (n-C12:0) [periplasm] -> 2-Acyl-sn-glycero-3-phosphoethanolamine (n-C12:0) [cytosol]

7. 2-Acyl-sn-glycero-3-phosphoethanolamine (n-C14:0) transporter via facilitated diffusion (periplasm) (2AGPE140tipp)
   2-Acyl-sn-glycero-3-phosphoethanolamine (n-C14:0) [periplasm] -> 2-Acyl-sn-glycero-3-phosphoethanolamine (n-C14:0) [cytosol]

8. 2-Acyl-sn-glycero-3-phosphoethanolamine (n-C14:1) transporter via facilitated diffusion (periplasm) (2AGPE141tipp)
   2-Acyl-sn-glycero-3-phosphoethanolamine (n-C14:1) [periplasm] -> 2-Acyl-sn-glycero-3-phosphoethanolamine (n-C14:1) [cytosol]

9. 2-Acyl-sn-glycero-3-phosphoethanolamine (n-C16:0) transporter via facilitated diffusion (periplasm) (2AGPE160tipp)
   2-Acyl-sn-glycero-3-phosphoethanolamine (n-C16:0) [periplasm] -> 2-Acyl-sn-glycero-3-phosphoethanolamine (n-C16:0) [cytosol]

10. 2-Acyl-sn-glycero-3-phosphoethanolamine (n-C18:0) transporter via facilitated diffusion (periplasm) (2AGPE180tipp)
   2-Acyl-sn-glycero-3-phosphoethanolamine (n-C18:0) [periplasm] -> 2-Acyl-sn-glycero-3-phosphoethanolamine (n-C18:0) [cytosol]

11. 2-Acyl-sn-glycero-3-phosphoethanolamine (n-C18:1) transporter via facilitated diffusion (periplasm) (2AGPE181tipp)
   2-Acyl-sn-glycero-3-phosphoethanolamine (n-C18:1) [periplasm] -> 2-Acyl-sn-glycero-3-phosphoethanolamine (n-C18:1) [cytosol]

12. 2-Acyl-sn-glycero-3-phosphoglycerol (n-C14:1) transporter via facilitated diffusion (periplasm) (2AGPG141tipp)
   2-Acyl-sn-glycero-3-phosphoglycerol (n-C14:1) [periplasm] -> 2-Acyl-sn-glycero-3-phosphoglycerol (n-C14:1) [cytosol]

13. 2-Acyl-sn-glycero-3-phosphoglycerol (n-C16:0) transporter via facilitated diffusion (periplasm) (2AGPG160tipp)
   2-Acyl-sn-glycero-3-phosphoglycerol (n-C16:0) [periplasm] -> 2-Acyl-sn-glycero-3-phosphoglycerol (n-C16:0) [cytosol]

14. 2-Acyl-sn-glycero-3-phosphoglycerol (n-C16:1) transporter via facilitated diffusion (periplasm) (2AGPG161tipp)
   2-Acyl-sn-glycero-3-phosphoglycerol (n-C16:1) [periplasm] -> 2-Acyl-sn-glycero-3-phosphoglycerol (n-C16:1) [cytosol]

15. 3OXOADPt LPAREN pp RPAREN (3OXOADPt_pp)
   H+ [periplasm] + 3-Oxoadipate [periplasm] <-> H+ [cytosol] + 3-Oxoadipate [cytosol]

16. Adenosine transport in via proton symport (periplasm) (ADNt2pp)
   Adenosine [periplasm] + H+ [periplasm] <-> Adenosine [cytosol] + H+ [cytosol]
   Genes: WP_035810463.1

17. L-arabinose transport via proton antiport (periplasm) (ARBt3ipp)
   L-Arabinose [cytosol] + H+ [periplasm] -> H+ [cytosol] + L-Arabinose [periplasm]
   Genes: WP_035809272.1 or WP_035809616.1

18. L-aspartate transport in via proton symport (periplasm) (ASPt2pp)
   L-Aspartate [periplasm] + H+ [periplasm] -> L-Aspartate [cytosol] + H+ [cytosol]
   Genes: WP_035809499.1

19. Benzoate transport in via proton symport (periplasm) (BZt1pp)
   H+ [periplasm] + Benzoate [periplasm] -> H+ [cytosol] + Benzoate [cytosol]
   Genes: WP_052108880.1

20. L-carnitine outward transport (H+ antiport) (CRNt2rpp)
   L-Carnitine [periplasm] + H+ [periplasm] <-> L-Carnitine [cytosol] + H+ [cytosol]

21. Cytosine transport in via proton symport (periplasm) (CSNt2pp)
   Cytosine [periplasm] + H+ [periplasm] -> Cytosine [cytosol] + H+ [cytosol]
   Genes: WP_035810286.1

22. Cytidine transport in via proton symport (periplasm) (CYTDt2pp)
   Cytidine [periplasm] + H+ [periplasm] <-> Cytidine [cytosol] + H+ [cytosol]
   Genes: WP_035810463.1

23. Deoxyadenosine transport in via proton symport (periplasm) (DADNt2pp)
   Deoxyadenosine [periplasm] + H+ [periplasm] -> Deoxyadenosine [cytosol] + H+ [cytosol]
   Genes: WP_035810463.1

24. Deoxycytidine transport in via proton symport (periplasm) (DCYTt2pp)
   Deoxycytidine [periplasm] + H+ [periplasm] -> Deoxycytidine [cytosol] + H+ [cytosol]
   Genes: WP_035810463.1

25. Deoxyuridine transport in via proton symport (periplasm) (DURIt2pp)
   Deoxyuridine [periplasm] + H+ [periplasm] -> Deoxyuridine [cytosol] + H+ [cytosol]
   Genes: WP_035810463.1

26. Iron (III) transport via ABC system (GTP) (periplasm) (FE3Gabcpp)
   GTP [cytosol] + H2O [cytosol] + Fe3+ [periplasm] -> Fe3+ [cytosol] + GDP [cytosol] + H+ [cytosol] + Phosphate [cytosol]
   Genes: WP_035808604.1

27. L-glutamate transport via proton symport, reversible (periplasm) (GLUt2rpp)
   L-Glutamate [periplasm] + H+ [periplasm] <-> L-Glutamate [cytosol] + H+ [cytosol]
   Genes: WP_035809499.1

28. H2O transport via diffusion (periplasm) (H2Otpp)
   H2O [periplasm] <-> H2O [cytosol]
   Genes: none (spontaneous)

29. Na+/myo-inositol symporter (periplasm) (INOSTt4pp)
   Myo-Inositol [periplasm] + Sodium [periplasm] -> Myo-Inositol [cytosol] + Sodium [cytosol]
   Genes: WP_035809349.1

30. L-alanyl-L-glutamate transport in via proton symport (periplasm) (LALALGLUtpp)
   L-alanine-L-glutamate [periplasm] + H+ [periplasm] -> L-alanine-L-glutamate [cytosol] + H+ [cytosol]

31. Melibiose transport in via antiport (periplasm) (MELIBt3ipp)
   Melibiose [cytosol] + H+ [periplasm] -> H+ [cytosol] + Melibiose [periplasm]
   Genes: WP_035809272.1 or WP_035809616.1

32. Phosphatidate transport via ABC system (n-C12:0, periplasm) (PA120abcpp)
   ATP [cytosol] + H2O [cytosol] + 1,2-didodecanoyl-sn-glycerol 3-phosphate [cytosol] -> ADP [cytosol] + H+ [cytosol] + Phosphate [cytosol] + 1,2-didodecanoyl-sn-glycerol 3-phosphate [periplasm]
   Genes: WP_035808209.1 or WP_035811369.1

33. Phosphatidate transport via ABC system (n-C14:0, periplasm) (PA140abcpp)
   ATP [cytosol] + H2O [cytosol] + 1,2-ditetradecanoyl-sn-glycerol 3-phosphate [cytosol] -> ADP [cytosol] + H+ [cytosol] + Phosphate [cytosol] + 1,2-ditetradecanoyl-sn-glycerol 3-phosphate [periplasm]
   Genes: WP_035808209.1 or WP_035811369.1

34. Phosphatidate transport via ABC system (n-C16:0, periplasm) (PA160abcpp)
   ATP [cytosol] + H2O [cytosol] + 1,2-dihexadecanoyl-sn-glycerol 3-phosphate [cytosol] -> ADP [cytosol] + H+ [cytosol] + Phosphate [cytosol] + 1,2-dihexadecanoyl-sn-glycerol 3-phosphate [periplasm]
   Genes: WP_035808209.1 or WP_035811369.1

35. Phosphatidate transport via ABC system (n-C16:1, periplasm) (PA161abcpp)
   ATP [cytosol] + H2O [cytosol] + 1,2-dihexadec-9-enoyl-sn-glycerol 3-phosphate [cytosol] -> ADP [cytosol] + H+ [cytosol] + Phosphate [cytosol] + 1,2-dihexadec-9-enoyl-sn-glycerol 3-phosphate [periplasm]
   Genes: WP_035808209.1 or WP_035811369.1

36. Phosphatidate transport via ABC system (n-C18:1, periplasm) (PA181abcpp)
   ATP [cytosol] + H2O [cytosol] + 1,2-dioctadec-11-enoyl-sn-glycerol 3-phosphate [cytosol] -> ADP [cytosol] + H+ [cytosol] + Phosphate [cytosol] + 1,2-dioctadec-11-enoyl-sn-glycerol 3-phosphate [periplasm]
   Genes: WP_035808209.1 or WP_035811369.1

37. Phosphatidylethanolamine transport via ABC system (n-C12:0, periplasm) (PE120abcpp)
   ATP [cytosol] + H2O [cytosol] + Phosphatidylethanolamine (didodecanoyl, n-C12:0) [cytosol] -> ADP [cytosol] + H+ [cytosol] + Phosphate [cytosol] + Phosphatidylethanolamine (didodecanoyl, n-C12:0) [periplasm]
   Genes: WP_035808209.1 or WP_035811083.1 or WP_035811369.1

38. Phosphatidylethanolamine transport via ABC system (n-C14:0, periplasm) (PE140abcpp)
   ATP [cytosol] + H2O [cytosol] + Phosphatidylethanolamine (ditetradecanoyl, n-C14:0) [cytosol] -> ADP [cytosol] + H+ [cytosol] + Phosphate [cytosol] + Phosphatidylethanolamine (ditetradecanoyl, n-C14:0) [periplasm]
   Genes: WP_035808209.1 or WP_035811369.1

39. Phosphatidylethanolamine transport via ABC system (n-C14:1, periplasm) (PE141abcpp)
   ATP [cytosol] + H2O [cytosol] + Phosphatidylethanolamine (ditetradec-7-enoyl, n-C14:1) [cytosol] -> ADP [cytosol] + H+ [cytosol] + Phosphate [cytosol] + Phosphatidylethanolamine (ditetradec-7-enoyl, n-C14:1) [periplasm]
   Genes: WP_035808209.1 or WP_035811369.1

40. Phosphatidylethanolamine transport via ABC system (n-C16:0, periplasm) (PE160abcpp)
   ATP [cytosol] + H2O [cytosol] + Phosphatidylethanolamine (dihexadecanoyl, n-C16:0) [cytosol] -> ADP [cytosol] + H+ [cytosol] + Phosphate [cytosol] + Phosphatidylethanolamine (dihexadecanoyl, n-C16:0) [periplasm]
   Genes: WP_035808209.1 or WP_035811083.1 or WP_035811369.1

41. Phosphatidylethanolamine transport via ABC system (n-C18:0, periplasm) (PE180abcpp)
   ATP [cytosol] + H2O [cytosol] + Phosphatidylethanolamine (dioctadecanoyl, n-C18:0) [cytosol] -> ADP [cytosol] + H+ [cytosol] + Phosphate [cytosol] + Phosphatidylethanolamine (dioctadecanoyl, n-C18:0) [periplasm]
   Genes: WP_035808209.1 or WP_035811083.1 or WP_035811369.1

42. Phosphatidylethanolamine transport via ABC system (n-C18:1, periplasm) (PE181abcpp)
   ATP [cytosol] + H2O [cytosol] + Phosphatidylethanolamine (dioctadec-11-enoyl, n-C18:1) [cytosol] -> ADP [cytosol] + H+ [cytosol] + Phosphate [cytosol] + Phosphatidylethanolamine (dioctadec-11-enoyl, n-C18:1) [periplasm]
   Genes: WP_035808209.1 or WP_035811083.1 or WP_035811369.1

43. Phosphatidylglycerol transport via ABC system (n-C14:1, periplasm) (PG141abcpp)
   ATP [cytosol] + H2O [cytosol] + Phosphatidylglycerol (ditetradec-7-enoyl, n-C14:1) [cytosol] -> ADP [cytosol] + H+ [cytosol] + Phosphate [cytosol] + Phosphatidylglycerol (ditetradec-7-enoyl, n-C14:1) [periplasm]
   Genes: WP_035808209.1 or WP_035811369.1

44. Phosphatidylglycerol transport via ABC system (n-C16:0, periplasm) (PG160abcpp)
   ATP [cytosol] + H2O [cytosol] + Phosphatidylglycerol (dihexadecanoyl, n-C16:0) [cytosol] -> ADP [cytosol] + H+ [cytosol] + Phosphate [cytosol] + Phosphatidylglycerol (dihexadecanoyl, n-C16:0) [periplasm]
   Genes: WP_035808209.1 or WP_035811369.1

45. Phosphatidylglycerol transport via ABC system (n-C16:1, periplasm) (PG161abcpp)
   ATP [cytosol] + H2O [cytosol] + Phosphatidylglycerol (dihexadec-9-enoyl, n-C16:1) [cytosol] -> ADP [cytosol] + H+ [cytosol] + Phosphate [cytosol] + Phosphatidylglycerol (dihexadec-9-enoyl, n-C16:1) [periplasm]
   Genes: WP_035808209.1 or WP_035811369.1

46. Phosphatidylglycerophosphate transport via ABC system (n-C14:1, periplasm) (PGP141abcpp)
   ATP [cytosol] + H2O [cytosol] + Phosphatidylglycerophosphate (ditetradec-7-enoyl, n-C14:1) [cytosol] -> ADP [cytosol] + H+ [cytosol] + Phosphate [cytosol] + Phosphatidylglycerophosphate (ditetradec-7-enoyl, n-C14:1) [periplasm]
   Genes: WP_035808209.1 or WP_035811369.1

47. Phosphatidylglycerophosphate transport via ABC system (n-C16:0, periplasm) (PGP160abcpp)
   ATP [cytosol] + H2O [cytosol] + Phosphatidylglycerophosphate (dihexadecanoyl, n-C16:0) [cytosol] -> ADP [cytosol] + H+ [cytosol] + Phosphate [cytosol] + Phosphatidylglycerophosphate (dihexadecanoyl, n-C16:0) [periplasm]
   Genes: WP_035808209.1 or WP_035811083.1 or WP_035811369.1

48. Phosphatidylglycerophosphate transport via ABC system (n-C16:1, periplasm) (PGP161abcpp)
   ATP [cytosol] + H2O [cytosol] + Phosphatidylglycerophosphate (dihexadec-9-enoyl, n-C16:1) [cytosol] -> ADP [cytosol] + H+ [cytosol] + Phosphate [cytosol] + Phosphatidylglycerophosphate (dihexadec-9-enoyl, n-C16:1) [periplasm]
   Genes: WP_035808209.1 or WP_035811083.1 or WP_035811369.1

49. Pantothenate sodium symporter (periplasm) (PNTOt4pp)
   Sodium [periplasm] + (R)-Pantothenate [periplasm] -> Sodium [cytosol] + (R)-Pantothenate [cytosol]
   Genes: WP_035810115.1

50. L-serine reversible transport via proton symport (periplasm) (SERt2rpp)
   H+ [periplasm] + L-Serine [periplasm] <-> H+ [cytosol] + L-Serine [cytosol]

51. L-serine via sodium symport (periplasm) (SERt4pp)
   Sodium [periplasm] + L-Serine [periplasm] -> Sodium [cytosol] + L-Serine [cytosol]
   Genes: WP_035807313.1

52. Shikimate transport in via proton symport (periplasm) (SKMt2pp)
   H+ [periplasm] + Shikimate [periplasm] -> H+ [cytosol] + Shikimate [cytosol]
   Genes: WP_035810628.1

53. Spermidine transport out via proton antiport (periplasm) (SPMDt3pp)
   Spermidine [cytosol] + H+ [periplasm] -> H+ [cytosol] + Spermidine [periplasm]
   Genes: WP_035809816.1

54. Thymidine transport in via proton symport (periplasm) (THMDt2pp)
   H+ [periplasm] + Thymidine [periplasm] <-> H+ [cytosol] + Thymidine [cytosol]
   Genes: WP_035810463.1

55. L-threonine reversible transport via proton symport (periplasm) (THRt2rpp)
   H+ [periplasm] + L-Threonine [periplasm] <-> H+ [cytosol] + L-Threonine [cytosol]

56. L-threonine  via sodium symport (periplasm) (THRt4pp)
   Sodium [periplasm] + L-Threonine [periplasm] -> Sodium [cytosol] + L-Threonine [cytosol]
   Genes: WP_035807313.1

57. Uridine transport in via proton symport (periplasm) (URIt2pp)
   H+ [periplasm] + Uridine [periplasm] <-> H+ [cytosol] + Uridine [cytosol]
   Genes: WP_035810463.1

58. D-xylose transport in via proton symport (periplasm) (XYLt2pp)
   H+ [periplasm] + D-Xylose [periplasm] -> H+ [cytosol] + D-Xylose [cytosol]
   Genes: WP_035807601.1

59. D-arabinose transport via proton symport (periplasm) (DARBt2rpp)
   H+ [periplasm] + D Arabinose [periplasm] -> H+ [cytosol] + D Arabinose [cytosol]

60. D-arabinose transport via proton antiport (periplasm) (DARBt3ipp)
   H+ [periplasm] + D Arabinose [cytosol] -> H+ [cytosol] + D Arabinose [periplasm]
   Genes: WP_035809272.1 or WP_035809299.1 or WP_035809616.1

61. Glutathione export via ABC system (cytoplasm to periplasm) (GTHRDabc2pp)
   ATP [cytosol] + Reduced glutathione [cytosol] + H2O [cytosol] -> ADP [cytosol] + H+ [cytosol] + Phosphate [cytosol] + Reduced glutathione [periplasm]
   Genes: WP_035808389.1 or (WP_035807399.1 and WP_035807401.1)

62. Reduced glutathione via ABC system (periplasm) (GTHRDabcpp)
   ATP [cytosol] + H2O [cytosol] + Reduced glutathione [periplasm] -> ADP [cytosol] + Reduced glutathione [cytosol] + H+ [cytosol] + Phosphate [cytosol]
   Genes: WP_035807353.1 and WP_035807356.1 and WP_035807685.1 and WP_035811184.1

63. Lactose transport via proton aniport (periplasm) (LCTSt3ipp)
   Lactose [cytosol] + H+ [periplasm] -> H+ [cytosol] + Lactose [periplasm]
   Genes: WP_035807343.1 or WP_035809272.1 or WP_035809616.1

64. Lactose transport via proton symport (periplasm) (LCTStpp)
   H+ [periplasm] + Lactose [periplasm] <-> H+ [cytosol] + Lactose [cytosol]

Genes: WP_035810463.1, WP_035809272.1, WP_035809616.1, WP_035809499.1, WP_052108880.1, WP_035810286.1, WP_035809299.1, WP_035808604.1, WP_035808389.1, WP_035807399.1, WP_035807401.1, WP_035807353.1, WP_035807356.1, WP_035807685.1, WP_035811184.1, WP_035809349.1, WP_035807343.1, WP_035808209.1, WP_035811369.1, WP_035811083.1, WP_035810115.1, WP_035807313.1, WP_035810628.1, WP_035809816.1, WP_035807601.1